Chromatin organisation > DNA methylation > RNA-independent DNA methylation > DNA chromomethylase (CMT)
Oryza brachyantha, MapMan bin assignment (PLAZA 5.0)

Identifier: 12.5.2.4
Parent bin: Chromatin organisation > DNA methylation > RNA-independent DNA methylation

Genes assigned to this bin (2):
- LOC102705535 (DNA (cytosine-5)-methyltransferase CMT2-like)
- OB10G10300
